# Chromatin organisation > DNA methylation > RNA-directed DNA methylation (RdDM) pathway > regulatory protein (IDN/IDP)

Organism: Solanum lycopersicum
Source: MapMan bin assignment (MapMan store resource 539)

Genes assigned to this bin (8):
LOC101244470, LOC101265733, Solyc01g015060, Solyc01g060210, Solyc06g005550, Solyc06g051810, Solyc06g076200, Solyc06g076210

Identifier: 12.5.1.3
Parent bin: Chromatin organisation > DNA methylation > RNA-directed DNA methylation (RdDM) pathway
